Organism: Yersinia enterocolitica subsp. palearctica Y11. Proteins placed by automatic annotation (unreviewed entries).

Sub-pathway: dUMP from dCTP (dUTP route)
Step 1 of 2: dCTP deaminase (EC 3.5.4.13). Genes: dcd (Y11_16841, A0A0H3NYP9)
  dCTP + H2O + H(+) = dUTP + NH4(+) [RHEA:22680]
Step 2 of 2: dUTP diphosphatase (EC 3.6.1.23). Genes: dut (Y11_29001, A0A0H3NJM2)
  dUTP + H2O = dUMP + diphosphate + H(+) [RHEA:10248]

Pathway: dUMP biosynthesis (pyrimidine metabolism) in Yersinia enterocolitica subsp. palearctica Y11.
